A KEGG organism pathway
Organism: Telopea speciosissima (New South Wales waratah) (Eukaryotes > Plants > Eudicots > Protea family)
The steps and any description are KEGG's general ones. This genome's genes are matched to them by orthology.

## Genes
122640123: protein transport protein Sec61 subunit alpha-like [K10956]
122650281: protein transport protein Sec61 subunit alpha-like isoform X1 [K10956]
122658721: LOW QUALITY PROTEIN: preprotein translocase subunit SCY1, chloroplastic [K10956]
122644646: protein transport protein Sec61 subunit beta-like [K09481]
122649677: protein transport protein Sec61 subunit beta-like [K09481]
122653480: protein transport protein Sec61 subunit beta-like [K09481]
122663769: protein transport protein Sec61 subunit beta-like [K09481]
122670025: protein transport protein Sec61 subunit beta-like [K09481]
122653791: protein transport protein Sec61 subunit gamma-like [K07342]
122659387: protein transport protein Sec61 subunit gamma [K07342]
122671963: protein transport protein Sec61 subunit gamma-like [K07342]
122669545: uncharacterized protein LOC122669545 isoform X1 [K12275]
122664945: dnaJ protein ERDJ2-like [K09540]
122671478: dnaJ protein ERDJ2-like [K09540]
122651760: dolichyl-diphosphooligosaccharide--protein glycosyltransferase subunit 1B [K12666]
122661528: dolichyl-diphosphooligosaccharide--protein glycosyltransferase subunit 1A [K12666]
122646505: dolichyl-diphosphooligosaccharide--protein glycosyltransferase subunit 2-like [K12667]
122670807: dolichyl-diphosphooligosaccharide--protein glycosyltransferase subunit 2-like [K12667]
122645584: dolichyl-diphosphooligosaccharide--protein glycosyltransferase subunit DAD1 [K12668]
122663832: dolichyl-diphosphooligosaccharide--protein glycosyltransferase subunit DAD1-like [K12668]
122663902: dolichyl-diphosphooligosaccharide--protein glycosyltransferase subunit DAD1-like [K12668]
122658684: dolichyl-diphosphooligosaccharide--protein glycosyltransferase 48 kDa subunit-like [K12670]
122661688: dolichyl-diphosphooligosaccharide--protein glycosyltransferase 48 kDa subunit-like [K12670]
122652674: dolichyl-diphosphooligosaccharide--protein glycosyltransferase subunit 4A [K00730]
122659464: dolichyl-diphosphooligosaccharide--protein glycosyltransferase subunit 4A [K00730]
122664254: dolichyl-diphosphooligosaccharide--protein glycosyltransferase subunit 4A [K00730]
122646609: dolichyl-diphosphooligosaccharide--protein glycosyltransferase subunit STT3B-like [K07151; EC 2.4.99.18]
122656957: dolichyl-diphosphooligosaccharide--protein glycosyltransferase subunit STT3A-like [K07151; EC 2.4.99.18]
122664672: dolichyl-diphosphooligosaccharide--protein glycosyltransferase subunit STT3B [K07151; EC 2.4.99.18]
122668858: dolichyl-diphosphooligosaccharide--protein glycosyltransferase subunit STT3A-like [K07151; EC 2.4.99.18]
122640919: probable dolichyl-diphosphooligosaccharide--protein glycosyltransferase subunit 3B [K19478]
122656611: probable dolichyl-diphosphooligosaccharide--protein glycosyltransferase subunit 3B [K19478]
122646057: oligosaccharyltransferase complex subunit OSTC-like [K26501]
122653802: transmembrane protein 258-like [K26502]
122656166: transmembrane protein 258-like [K26502]
122663607: keratinocyte-associated protein 2 [K28202]
122654596: mannosyl-oligosaccharide glucosidase GCS1 [K01228; EC 3.2.1.106]
122639093: heat shock 70 kDa protein 17-like [K09486]
122649492: heat shock 70 kDa protein 17 [K09486]
122659239: luminal-binding protein 5 [K09490; EC 5.6.1.10]
122664038: endoplasmic reticulum chaperone BiP-like [K09490; EC 5.6.1.10]
122668946: luminal-binding protein 5-like [K09490; EC 5.6.1.10]
122660513: dnaJ protein ERDJ3B-like [K09517]
122669478: dnaJ protein ERDJ3B-like [K09517]
122647338: dnaJ protein P58IPK homolog [K09523]

Name of this pathway: Protein processing in endoplasmic reticulum - Telopea speciosissima (New South Wales waratah)
KEGG pathway tss04141
Class: Genetic Information Processing > Folding, sorting and degradation
